Organism: Oryza sativa Japonica Group
Source: PlantRegMap

Genes with the motif in their promoter (924):
ChrSy.fgenesh.gene.25, ChrSy.fgenesh.gene.47, ChrSy.fgenesh.gene.58, ChrSy.fgenesh.gene.65, CPK24, LOC_Os01g01160, LOC_Os01g01740, LOC_Os01g01925, LOC_Os01g02590, LOC_Os01g02600, LOC_Os01g02690, LOC_Os01g02760, LOC_Os01g03220, LOC_Os01g03310, LOC_Os01g03710, LOC_Os01g03810, LOC_Os01g05540, LOC_Os01g06130, LOC_Os01g07212, LOC_Os01g09080, LOC_Os01g09730, LOC_Os01g10230, LOC_Os01g11660, LOC_Os01g13340, LOC_Os01g13470,
LOC_Os01g14020, LOC_Os01g14250, LOC_Os01g14900, LOC_Os01g15010, LOC_Os01g15130, LOC_Os01g15240, LOC_Os01g15530, LOC_Os01g15580, LOC_Os01g15910, LOC_Os01g18110, LOC_Os01g18320, LOC_Os01g18330, LOC_Os01g20730, LOC_Os01g20940, LOC_Os01g20950, LOC_Os01g21440, LOC_Os01g21670, LOC_Os01g21870, LOC_Os01g22230, LOC_Os01g22590, LOC_Os01g23620, LOC_Os01g24370, LOC_Os01g25030, LOC_Os01g25189, LOC_Os01g27620,
LOC_Os01g29280, LOC_Os01g32310, LOC_Os01g33360, LOC_Os01g35230, LOC_Os01g36080, LOC_Os01g36820, LOC_Os01g37020, LOC_Os01g37530, LOC_Os01g38000, LOC_Os01g38270, LOC_Os01g38990, LOC_Os01g41220, LOC_Os01g41430, LOC_Os01g42140, LOC_Os01g43550, LOC_Os01g43720, LOC_Os01g48180, LOC_Os01g49370, LOC_Os01g49380, LOC_Os01g49760, LOC_Os01g52110, LOC_Os01g52120, LOC_Os01g52250, LOC_Os01g52330, LOC_Os01g52450,
LOC_Os01g53810, LOC_Os01g55570, LOC_Os01g58080, LOC_Os01g59050, LOC_Os01g59550, LOC_Os01g59750, LOC_Os01g59940, LOC_Os01g60050, LOC_Os01g61210, LOC_Os01g62570, LOC_Os01g63810, LOC_Os01g65080, LOC_Os01g65440, LOC_Os01g66280, LOC_Os01g68960, LOC_Os01g69190, LOC_Os01g70000, LOC_Os01g70170, LOC_Os01g70370, LOC_Os01g70430, LOC_Os01g71130, LOC_Os01g71400, LOC_Os01g72590, LOC_Os01g72760, LOC_Os01g72960,
LOC_Os01g73250, LOC_Os01g73514, LOC_Os01g74410, LOC_Os01g74540, LOC_Os02g01410, LOC_Os02g01890, LOC_Os02g02000, LOC_Os02g02970, LOC_Os02g04620, LOC_Os02g04710, LOC_Os02g05820, LOC_Os02g06370, LOC_Os02g06990, LOC_Os02g10780, LOC_Os02g10940, LOC_Os02g11870, LOC_Os02g12050, LOC_Os02g12350, LOC_Os02g13030, LOC_Os02g13040, LOC_Os02g13650, LOC_Os02g13710, LOC_Os02g14510, LOC_Os02g15100, LOC_Os02g15960,
LOC_Os02g16740, LOC_Os02g17170, LOC_Os02g17320, LOC_Os02g17380, LOC_Os02g19660, LOC_Os02g20620, LOC_Os02g21170, LOC_Os02g23823, LOC_Os02g26290, LOC_Os02g29200, LOC_Os02g29730, LOC_Os02g29740, LOC_Os02g29760, LOC_Os02g30140, LOC_Os02g32120, LOC_Os02g32690, LOC_Os02g33500, LOC_Os02g33705, LOC_Os02g34120, LOC_Os02g34930, LOC_Os02g35440, LOC_Os02g35680, LOC_Os02g35920, LOC_Os02g36090, LOC_Os02g36264,
LOC_Os02g36520, LOC_Os02g36990, LOC_Os02g37210, LOC_Os02g37940, LOC_Os02g38880, LOC_Os02g38900, LOC_Os02g38940, LOC_Os02g38980, LOC_Os02g39520, LOC_Os02g40270, LOC_Os02g41820, LOC_Os02g42160, LOC_Os02g42340, LOC_Os02g43210, LOC_Os02g44132, LOC_Os02g44750, LOC_Os02g45040, LOC_Os02g45344, LOC_Os02g45890, LOC_Os02g49070, LOC_Os02g50420, LOC_Os02g51119, LOC_Os02g51130, LOC_Os02g51180, LOC_Os02g51460,
LOC_Os02g51930, LOC_Os02g53140, LOC_Os02g53430, LOC_Os02g53500, LOC_Os02g54040, LOC_Os02g55520, LOC_Os02g56420, LOC_Os02g57410, LOC_Os02g57580, LOC_Os02g57760, LOC_Os02g57810, LOC_Os02g57980, LOC_Os02g57990, LOC_Os02g58100, LOC_Os03g01230, LOC_Os03g01700, LOC_Os03g01870, LOC_Os03g05040, LOC_Os03g05049, LOC_Os03g05260, LOC_Os03g05540, LOC_Os03g05620, LOC_Os03g05710, LOC_Os03g07990, LOC_Os03g08770,
LOC_Os03g09140, LOC_Os03g09180, LOC_Os03g09190, LOC_Os03g09920, LOC_Os03g09970, LOC_Os03g10250, LOC_Os03g10360, LOC_Os03g10790, LOC_Os03g10900, LOC_Os03g11680, LOC_Os03g11890, LOC_Os03g11980, LOC_Os03g11990, LOC_Os03g13250, LOC_Os03g16950, LOC_Os03g16960, LOC_Os03g17230, LOC_Os03g22010, LOC_Os03g23890, LOC_Os03g24090, LOC_Os03g24170, LOC_Os03g24450, LOC_Os03g24510, LOC_Os03g24520, LOC_Os03g25470,
LOC_Os03g25770, LOC_Os03g26930, LOC_Os03g27190, LOC_Os03g27460, LOC_Os03g28400, LOC_Os03g29360, LOC_Os03g29920, LOC_Os03g30120, LOC_Os03g30200, LOC_Os03g32050, LOC_Os03g35940, LOC_Os03g36120, LOC_Os03g37878, LOC_Os03g38710, LOC_Os03g39598, LOC_Os03g39980, LOC_Os03g40300, LOC_Os03g40310, LOC_Os03g40650, LOC_Os03g41200, LOC_Os03g41400, LOC_Os03g42910, LOC_Os03g43500, LOC_Os03g44560, LOC_Os03g47270,
LOC_Os03g47960, LOC_Os03g48235, LOC_Os03g48370, LOC_Os03g49310, LOC_Os03g50130, LOC_Os03g51556, LOC_Os03g52130, LOC_Os03g53730, LOC_Os03g53740, LOC_Os03g53780, LOC_Os03g54980, LOC_Os03g58070, LOC_Os03g58260, LOC_Os03g58420, LOC_Os03g58970, LOC_Os03g59040, LOC_Os03g59080, LOC_Os03g60430, LOC_Os03g60600, LOC_Os03g61090, LOC_Os03g61170, LOC_Os03g61310, LOC_Os03g61760, LOC_Os03g61980, LOC_Os03g63090,
LOC_Os03g63560, LOC_Os03g64060, LOC_Os04g01650, LOC_Os04g03050, LOC_Os04g03830, LOC_Os04g08290, LOC_Os04g08310, LOC_Os04g08660, LOC_Os04g09590, LOC_Os04g09604, LOC_Os04g11910, LOC_Os04g14304, LOC_Os04g14450, LOC_Os04g16848, LOC_Os04g17980, LOC_Os04g20790, LOC_Os04g21750, LOC_Os04g22120, LOC_Os04g22340, LOC_Os04g22670, LOC_Os04g22870, LOC_Os04g23070, LOC_Os04g23280, LOC_Os04g23600, LOC_Os04g25360,
LOC_Os04g25510, LOC_Os04g25520, LOC_Os04g25990, LOC_Os04g26260, LOC_Os04g27070, LOC_Os04g27300, LOC_Os04g28250, LOC_Os04g28720, LOC_Os04g29030, LOC_Os04g29760, LOC_Os04g29840, LOC_Os04g30030, LOC_Os04g30250, LOC_Os04g30420, LOC_Os04g30660, LOC_Os04g30840, LOC_Os04g31110, LOC_Os04g31360, LOC_Os04g32320, LOC_Os04g32840, LOC_Os04g34720, LOC_Os04g34984, LOC_Os04g38720, LOC_Os04g39190, LOC_Os04g41180,
LOC_Os04g41260, LOC_Os04g41360, LOC_Os04g41970, LOC_Os04g42540, LOC_Os04g44020, LOC_Os04g44150, LOC_Os04g44260, LOC_Os04g44950, LOC_Os04g45180, LOC_Os04g47810, LOC_Os04g47906, LOC_Os04g48130, LOC_Os04g48710, LOC_Os04g50196, LOC_Os04g51792, LOC_Os04g52210, LOC_Os04g52380, LOC_Os04g52684, LOC_Os04g53000, LOC_Os04g54474, LOC_Os04g54759, LOC_Os04g55850, LOC_Os04g56130, LOC_Os04g56300, LOC_Os04g56470,
LOC_Os04g57330, LOC_Os04g57550, LOC_Os04g58020, LOC_Os05g01090, LOC_Os05g01580, LOC_Os05g01880, LOC_Os05g01890, LOC_Os05g02010, LOC_Os05g02110, LOC_Os05g02120, LOC_Os05g02390, LOC_Os05g03060, LOC_Os05g03410, LOC_Os05g03590, LOC_Os05g04150, LOC_Os05g04584, LOC_Os05g04740, LOC_Os05g04930, LOC_Os05g05070, LOC_Os05g05500, LOC_Os05g06460, LOC_Os05g06650, LOC_Os05g07140, LOC_Os05g07420, LOC_Os05g07950,
LOC_Os05g08490, LOC_Os05g08540, LOC_Os05g08660, LOC_Os05g08990, LOC_Os05g10680, LOC_Os05g10750, LOC_Os05g11070, LOC_Os05g11610, LOC_Os05g12280, LOC_Os05g12800, LOC_Os05g14710, LOC_Os05g14960, LOC_Os05g16420, LOC_Os05g16450, LOC_Os05g18210, LOC_Os05g18940, LOC_Os05g20870, LOC_Os05g22680, LOC_Os05g23140, LOC_Os05g23490, LOC_Os05g28404, LOC_Os05g29750, LOC_Os05g29790, LOC_Os05g29950, LOC_Os05g30760,
LOC_Os05g30940, LOC_Os05g31170, LOC_Os05g31254, LOC_Os05g31730, LOC_Os05g31780, LOC_Os05g32330, LOC_Os05g33590, LOC_Os05g33890, LOC_Os05g34550, LOC_Os05g35310, LOC_Os05g36300, LOC_Os05g38590, LOC_Os05g38660, LOC_Os05g39050, LOC_Os05g39790, LOC_Os05g43220, LOC_Os05g43590, LOC_Os05g43890, LOC_Os05g44030, LOC_Os05g44960, LOC_Os05g45530, LOC_Os05g45900, LOC_Os05g46340, LOC_Os05g47920, LOC_Os05g48140,
LOC_Os05g48416, LOC_Os05g49840, LOC_Os05g49870, LOC_Os05g50710, LOC_Os05g50720, LOC_Os05g50920, LOC_Os05g51100, LOC_Os05g51470, LOC_Os06g01350, LOC_Os06g02480, LOC_Os06g04000, LOC_Os06g04500, LOC_Os06g04600, LOC_Os06g05020, LOC_Os06g05880, LOC_Os06g06570, LOC_Os06g06620, LOC_Os06g06850, LOC_Os06g07350, LOC_Os06g07360, LOC_Os06g07540, LOC_Os06g08110, LOC_Os06g08190, LOC_Os06g08910, LOC_Os06g09090,
LOC_Os06g11030, LOC_Os06g11200, LOC_Os06g11940, LOC_Os06g12280, LOC_Os06g13280, LOC_Os06g14540, LOC_Os06g15730, LOC_Os06g16640, LOC_Os06g17490, LOC_Os06g19010, LOC_Os06g19500, LOC_Os06g20400, LOC_Os06g21320, LOC_Os06g22060, LOC_Os06g22100, LOC_Os06g22360, LOC_Os06g22440, LOC_Os06g22960, LOC_Os06g23140, LOC_Os06g23775, LOC_Os06g24420, LOC_Os06g24720, LOC_Os06g25190, LOC_Os06g27370, LOC_Os06g27870,
LOC_Os06g29060, LOC_Os06g29540, LOC_Os06g30500, LOC_Os06g30650, LOC_Os06g30910, LOC_Os06g31090, LOC_Os06g31190, LOC_Os06g32220, LOC_Os06g32320, LOC_Os06g33370, LOC_Os06g33930, LOC_Os06g34070, LOC_Os06g34450, LOC_Os06g34850, LOC_Os06g35520, LOC_Os06g38070, LOC_Os06g38660, LOC_Os06g39390, LOC_Os06g39704, LOC_Os06g39870, LOC_Os06g41370, LOC_Os06g42740, LOC_Os06g43410, LOC_Os06g43670, LOC_Os06g44040,
LOC_Os06g44310, LOC_Os06g44320, LOC_Os06g44360, LOC_Os06g44420, LOC_Os06g45310, LOC_Os06g45630, LOC_Os06g45950, LOC_Os06g46330, LOC_Os06g47570, LOC_Os06g47580, LOC_Os06g47720, LOC_Os06g50499, LOC_Os06g50530, LOC_Os07g01260, LOC_Os07g02120, LOC_Os07g02310, LOC_Os07g02330, LOC_Os07g02600, LOC_Os07g02674, LOC_Os07g03600, LOC_Os07g03680, LOC_Os07g03810, LOC_Os07g04290, LOC_Os07g04440, LOC_Os07g05380,
LOC_Os07g05540, LOC_Os07g05610, LOC_Os07g05660, LOC_Os07g06700, LOC_Os07g06900, LOC_Os07g07160, LOC_Os07g07715, LOC_Os07g07760, LOC_Os07g07780, LOC_Os07g08190, LOC_Os07g08350, LOC_Os07g08860, LOC_Os07g09020, LOC_Os07g09510, LOC_Os07g09720, LOC_Os07g11230, LOC_Os07g17170, LOC_Os07g17400, LOC_Os07g19410, LOC_Os07g25870, LOC_Os07g26600, LOC_Os07g26730, LOC_Os07g27370, LOC_Os07g28640, LOC_Os07g28940,
LOC_Os07g28960, LOC_Os07g29570, LOC_Os07g30670, LOC_Os07g31190, LOC_Os07g31560, LOC_Os07g32129, LOC_Os07g33150, LOC_Os07g33224, LOC_Os07g33850, LOC_Os07g34270, LOC_Os07g35510, LOC_Os07g35760, LOC_Os07g36750, LOC_Os07g37050, LOC_Os07g37270, LOC_Os07g38070, LOC_Os07g38610, LOC_Os07g38970, LOC_Os07g39210, LOC_Os07g39460, LOC_Os07g39480, LOC_Os07g40224, LOC_Os07g40810, LOC_Os07g42430, LOC_Os07g42820,
LOC_Os07g43120, LOC_Os07g43980, LOC_Os07g43990, LOC_Os07g44000, LOC_Os07g44110, LOC_Os07g44200, LOC_Os07g44350, LOC_Os07g44780, LOC_Os07g44800, LOC_Os07g45330, LOC_Os07g46780, LOC_Os07g48229, LOC_Os07g48470, LOC_Os07g49120, LOC_Os07g49370, LOC_Os08g01080, LOC_Os08g01090, LOC_Os08g01110, LOC_Os08g01140, LOC_Os08g02850, LOC_Os08g03320, LOC_Os08g03790, LOC_Os08g04100, LOC_Os08g05340, LOC_Os08g05480,
LOC_Os08g05500, LOC_Os08g05590, LOC_Os08g05830, LOC_Os08g06130, LOC_Os08g06250, LOC_Os08g06360, LOC_Os08g06490, LOC_Os08g07200, LOC_Os08g07510, LOC_Os08g07590, LOC_Os08g08130, LOC_Os08g08190, LOC_Os08g08330, LOC_Os08g08340, LOC_Os08g08710, LOC_Os08g08750, LOC_Os08g09320, LOC_Os08g09590, LOC_Os08g10070, LOC_Os08g10340, LOC_Os08g10410, LOC_Os08g13050, LOC_Os08g13430, LOC_Os08g14070, LOC_Os08g14810,
LOC_Os08g15290, LOC_Os08g15296, LOC_Os08g16430, LOC_Os08g16640, LOC_Os08g16820, LOC_Os08g17520, LOC_Os08g17810, LOC_Os08g18170, LOC_Os08g23270, LOC_Os08g23740, LOC_Os08g24380, LOC_Os08g24600, LOC_Os08g24670, LOC_Os08g25799, LOC_Os08g27550, LOC_Os08g28400, LOC_Os08g28880, LOC_Os08g29630, LOC_Os08g30080, LOC_Os08g31420, LOC_Os08g31569, LOC_Os08g31840, LOC_Os08g32170, LOC_Os08g32870, LOC_Os08g33200,
LOC_Os08g37480, LOC_Os08g37730, LOC_Os08g39170, LOC_Os08g40940, LOC_Os08g41250, LOC_Os08g41880, LOC_Os08g43000, LOC_Os08g43440, LOC_Os08g44350, LOC_Os08g44460, LOC_Os09g03620, LOC_Os09g05050, LOC_Os09g09260, LOC_Os09g09270, LOC_Os09g09830, LOC_Os09g10300, LOC_Os09g11970, LOC_Os09g12510, LOC_Os09g12840, LOC_Os09g14100, LOC_Os09g14580, LOC_Os09g14610, LOC_Os09g14920, LOC_Os09g15190, LOC_Os09g15389,
LOC_Os09g15480, LOC_Os09g15560, LOC_Os09g15770, LOC_Os09g16995, LOC_Os09g17329, LOC_Os09g19900, LOC_Os09g20024, LOC_Os09g20700, LOC_Os09g21250, LOC_Os09g23560, LOC_Os09g23710, LOC_Os09g25640, LOC_Os09g25910, LOC_Os09g25960, LOC_Os09g26190, LOC_Os09g28230, LOC_Os09g31100, LOC_Os09g31260, LOC_Os09g31478, LOC_Os09g33810, LOC_Os09g33970, LOC_Os09g34010, LOC_Os09g36000, LOC_Os09g36010, LOC_Os09g36400,
LOC_Os09g37110, LOC_Os09g37180, LOC_Os09g39160, LOC_Os09g39580, LOC_Os09g39710, LOC_Os10g01060, LOC_Os10g01100, LOC_Os10g01530, LOC_Os10g02644, LOC_Os10g03490, LOC_Os10g03760, LOC_Os10g04410, LOC_Os10g04580, LOC_Os10g05490, LOC_Os10g05560, LOC_Os10g06610, LOC_Os10g09500, LOC_Os10g11012, LOC_Os10g13400, LOC_Os10g13505, LOC_Os10g13510, LOC_Os10g16890, LOC_Os10g17740, LOC_Os10g21322, LOC_Os10g24020,
LOC_Os10g25040, LOC_Os10g25250, LOC_Os10g25420, LOC_Os10g27340, LOC_Os10g28640, LOC_Os10g29110, LOC_Os10g29120, LOC_Os10g30090, LOC_Os10g31250, LOC_Os10g31460, LOC_Os10g31790, LOC_Os10g31990, LOC_Os10g32040, LOC_Os10g32840, LOC_Os10g33210, LOC_Os10g34020, LOC_Os10g35090, LOC_Os10g35880, LOC_Os10g36500, LOC_Os10g37100, LOC_Os10g37110, LOC_Os10g37630, LOC_Os10g38700, LOC_Os10g38820, LOC_Os10g38930,
LOC_Os10g39020, LOC_Os10g39470, LOC_Os10g39560, LOC_Os10g39770, LOC_Os10g40470, LOC_Os10g40490, LOC_Os10g40590, LOC_Os10g40740, LOC_Os10g41224, LOC_Os10g41230, LOC_Os10g41580, LOC_Os10g42550, LOC_Os10g42620, LOC_Os11g01250, LOC_Os11g01370, LOC_Os11g03210, LOC_Os11g03880, LOC_Os11g04900, LOC_Os11g05030, LOC_Os11g05240, LOC_Os11g05370, LOC_Os11g05830, LOC_Os11g05880, LOC_Os11g06780, LOC_Os11g07000,
LOC_Os11g07190, LOC_Os11g07230, LOC_Os11g07670, LOC_Os11g08550, LOC_Os11g10180, LOC_Os11g10510, LOC_Os11g10940, LOC_Os11g11550, LOC_Os11g12050, LOC_Os11g13970, LOC_Os11g14390, LOC_Os11g15230, LOC_Os11g15300, LOC_Os11g15540, LOC_Os11g16280, LOC_Os11g16420, LOC_Os11g18450, LOC_Os11g18680, LOC_Os11g19070, LOC_Os11g23930, LOC_Os11g24170, LOC_Os11g24500, LOC_Os11g24824, LOC_Os11g26725, LOC_Os11g27400,
LOC_Os11g27430, LOC_Os11g27580, LOC_Os11g28065, LOC_Os11g28530, LOC_Os11g29090, LOC_Os11g29350, LOC_Os11g29710, LOC_Os11g29740, LOC_Os11g29760, LOC_Os11g30770, LOC_Os11g31110, LOC_Os11g32020, LOC_Os11g32030, LOC_Os11g32310, LOC_Os11g32500, LOC_Os11g32700, LOC_Os11g33410, LOC_Os11g33938, LOC_Os11g34340, LOC_Os11g34350, LOC_Os11g36400, LOC_Os11g37110, LOC_Os11g37120, LOC_Os11g37280, LOC_Os11g38040,
LOC_Os11g38840, LOC_Os11g39254, LOC_Os11g39260, LOC_Os11g39750, LOC_Os11g39830, LOC_Os11g40930, LOC_Os11g41230, LOC_Os11g41590, LOC_Os11g41875, LOC_Os11g42360, LOC_Os11g43220, LOC_Os11g43410, LOC_Os11g43480, LOC_Os11g43520, LOC_Os11g43950, LOC_Os11g44310, LOC_Os11g44440, LOC_Os11g44670, LOC_Os11g44680, LOC_Os11g44800, LOC_Os11g45130, LOC_Os11g45820, LOC_Os11g45940, LOC_Os11g45970, LOC_Os11g47740,
LOC_Os11g47944, LOC_Os12g01690, LOC_Os12g02340, LOC_Os12g02940, LOC_Os12g03700, LOC_Os12g04290, LOC_Os12g04710, LOC_Os12g05151, LOC_Os12g06100, LOC_Os12g07310, LOC_Os12g07530, LOC_Os12g07540, LOC_Os12g07670, LOC_Os12g07790, LOC_Os12g07820, LOC_Os12g07830, LOC_Os12g08410, LOC_Os12g09240, LOC_Os12g10660, LOC_Os12g13010, LOC_Os12g13230, LOC_Os12g13700, LOC_Os12g14670, LOC_Os12g16540, LOC_Os12g18950,
LOC_Os12g27025, LOC_Os12g27460, LOC_Os12g27480, LOC_Os12g28050, LOC_Os12g28070, LOC_Os12g28970, LOC_Os12g29000, LOC_Os12g29650, LOC_Os12g29700, LOC_Os12g30040, LOC_Os12g30480, LOC_Os12g31490, LOC_Os12g31790, LOC_Os12g31800, LOC_Os12g32250, LOC_Os12g32660, LOC_Os12g32710, LOC_Os12g32790, LOC_Os12g32880, LOC_Os12g34874, LOC_Os12g34890, LOC_Os12g34920, LOC_Os12g35395, LOC_Os12g37510, LOC_Os12g37600,
LOC_Os12g38210, LOC_Os12g39230, LOC_Os12g39320, LOC_Os12g39330, LOC_Os12g39630, LOC_Os12g39660, LOC_Os12g39880, LOC_Os12g40010, LOC_Os12g40180, LOC_Os12g40300, LOC_Os12g40970, LOC_Os12g41090, LOC_Os12g41110, LOC_Os12g42064, LOC_Os12g42090, LOC_Os12g42140, LOC_Os12g43150, LOC_Os12g43550, LOC_Os12g43610, LOC_Os12g43990, LOC_Os12g44060, LOC_Os12g44190, LOC_Os12g44260, WRKY51

Regulon: LOC_Os01g53260 targets
